# Pantothenate and CoA biosynthesis - Nonlabens ulvanivorans
KEGG pathway nul00770
Organism: Nonlabens ulvanivorans (Prokaryotes > Bacteria > Bacteroidota > Nonlabens)
Projected from a reference pathway through KEGG orthologs, so not all of it need apply to this organism.
Only part of this genome's gene assignments is listed here.
Class: Metabolism > Metabolism of cofactors and vitamins

[Coenzyme A biosynthesis, pantothenate => CoA (module M00120, complete in this genome)]
Step 1: Pantothenate => D-4'-Phosphopantothenate. ATP + Pantothenate <=> ADP + D-4'-Phosphopantothenate (R03018, EC 2.7.1.33). Catalysed by type III pantothenate kinase: R1T42_14120.
Step 2: D-4'-Phosphopantothenate => (R)-4'-Phosphopantothenoyl-L-cysteine. CTP + D-4'-Phosphopantothenate + L-Cysteine <=> CMP + Diphosphate + (R)-4'-Phosphopantothenoyl-L-cysteine (R04231, EC 6.3.2.5). Catalysed by phosphopantothenoylcysteine decarboxylase / phosphopantothenate---cysteine ligase: coaBC (R1T42_06730).
Step 3: (R)-4'-Phosphopantothenoyl-L-cysteine => Pantetheine 4'-phosphate. (R)-4'-Phosphopantothenoyl-L-cysteine <=> Pantetheine 4'-phosphate + CO2 (R03269, EC 4.1.1.36). Catalysed by phosphopantothenoylcysteine decarboxylase / phosphopantothenate---cysteine ligase: coaBC.
Step 4: Pantetheine 4'-phosphate <=> Dephospho-CoA. ATP + Pantetheine 4'-phosphate <=> Diphosphate + Dephospho-CoA (R03035, EC 2.7.7.3). Catalysed by pantetheine-phosphate adenylyltransferase: coaD (R1T42_08510).
Step 5: Dephospho-CoA => CoA. ATP + Dephospho-CoA <=> ADP + CoA (R00130, EC 2.7.1.24). Catalysed by dephospho-CoA kinase: coaE (R1T42_06685).

[Pantothenate biosynthesis, valine/L-aspartate => pantothenate (module M00119, partly present)]
Step 1: L-Valine <=> 3-Methyl-2-oxobutanoic acid. L-Valine + 2-Oxoglutarate <=> 3-Methyl-2-oxobutanoic acid + L-Glutamate (R01214, EC 2.6.1.42). Catalysed by branched-chain amino acid aminotransferase: R1T42_05075, R1T42_05285.
Step 2: 3-Methyl-2-oxobutanoic acid => 2-Dehydropantoate. 5,10-Methylenetetrahydrofolate + 3-Methyl-2-oxobutanoic acid + H2O <=> Tetrahydrofolate + 2-Dehydropantoate (R01226, EC 2.1.2.11). Catalysed by 3-methyl-2-oxobutanoate hydroxymethyltransferase: panB (R1T42_04190).
Step 3: 2-Dehydropantoate <=> (R)-Pantoate. Reaction R02472.
Step 4: New starting compound: L-Aspartate => beta-Alanine. L-Aspartate <=> beta-Alanine + CO2 (R00489, EC 4.1.1.11). Catalysed by aspartate 1-decarboxylase: R1T42_11245.
Step 5: (R)-Pantoate + beta-Alanine => Pantothenate. ATP + (R)-Pantoate + beta-Alanine <=> AMP + Diphosphate + Pantothenate (R02473, EC 6.3.2.1). Catalysed by pantoate--beta-alanine ligase: panC (R1T42_11240).

[Further reactions]
  3-Aminopropanal => beta-Alanine. 3-Aminopropanal + NAD+ + H2O <=> beta-Alanine + NADH + H+ (R00904, EC 1.2.1.3). Catalysed by aldehyde dehydrogenase (NAD+): R1T42_05170.
  Acyl-carrier protein => Pantetheine 4'-phosphate + Apo-[acyl-carrier protein]. Acyl-carrier protein + H2O <=> Pantetheine 4'-phosphate + Apo-[acyl-carrier protein] (R01623, EC 3.1.4.14). Catalysed by acyl carrier protein phosphodiesterase: R1T42_04955.
  Pantetheine => Pantetheine 4'-phosphate. ATP + Pantetheine <=> ADP + Pantetheine 4'-phosphate (R02971, EC 2.7.1.33). Catalysed by type III pantothenate kinase: R1T42_14120.
  N-((R)-Pantothenoyl)-L-cysteine => (R)-4'-Phosphopantothenoyl-L-cysteine. ATP + N-((R)-Pantothenoyl)-L-cysteine <=> ADP + (R)-4'-Phosphopantothenoyl-L-cysteine (R04391, EC 2.7.1.33). Catalysed by type III pantothenate kinase: R1T42_14120.

[Modules complete in this genome]
  Coenzyme A biosynthesis, pantothenate => CoA (M00120)
